Organism: Zea mays HP301
Source: MaizeGDB_E2P2_HP301 E2P2 pathway table (computationally predicted pathway/genome database)

Reaction steps:
1. L-dopachrome => 5,6-dihydroxyindole-2-carboxylate (EC 5.3.3.12)
   enzyme: L-dopachrome isomerase, encoded by Zm00027ab198210, Zm00027ab230830
2. 5,6-dihydroxyindole-2-carboxylate + dioxygen + a reduced two electron carrier => indole-5,6-quinone-2-carboxylate + 2 H2O + an oxidized electron carrier
   no enzyme is linked to this step in the database
3. H+ + L-dopachrome => 5,6-dihydroxyindole + CO2 (spontaneous)
4. 5,6-dihydroxyindole + dioxygen + a reduced two electron carrier => indole-5,6-quinone + 2 H2O + an oxidized electron carrier
   no enzyme is linked to this step in the database
5. indole-5,6-quinone + indole-5,6-quinone-2-carboxylate + 5,6-dihydroxyindole-2-carboxylate + 5,6-dihydroxyindole => melanochrome
   no enzyme is linked to this step in the database
   follows step 2
6. n melanochrome => eumelanin
   no enzyme is linked to this step in the database

Genes (2): Zm00027ab198210, Zm00027ab230830

Pathway name: eumelanin biosynthesis

Identifier: PWY-6498
Synonyms: melanochrome biosynthesis; melanogenesis
Pathway class: Other Biosynthesis
Evidence in the reference record: computational

Summary (from the reference record of this pathway):
Summary from MetaCyc:

Eumelanin is a common type of melanin pigment, which is found in hair and skin. There are two types of eumelanin, black and brown, which differ by their pattern of polymer bonds. A small amount of black eumelanin in the absence of other pigments causes grey hair, while a small amount of brown eumelanin in the absence of other pigments causes yellow (blond) color hair.

Spectroscopic studies of the biosynthesis of eumelanin showed that it takes place in three chromophoric phases. The first phase corresponds to the formation of the red pigment L-dopachrome (λmax 475 nm) (see L-dopa and L-dopachrome biosynthesis). The second phase corresponds to a purple intermediate, which was designated melanochrome, with a broad absorption maximum at 540 nm, and the third phase is characterized by a general absorption due to eumelanin.

The oxidation of L-dopachrome to melanochrome occurs spontaneously in vitro but has been shown to be under enzymatic control in vivo. L-dopachrome is converted into two compounds - a spontaneous decarboxylation to 5,6-dihydroxyindole, and an enzymatic tautomerization to 5,6-dihydroxyindole-2-carboxylate [PMID 4031539]. Both of these products are then oxidized to quinones, which are polymerized to form melanochrome and eventually eumelanin.

In vertebrates, the pathway involves the activities of three related proteins, all members of the tyrosinase gene family: tyrosinase (HS01248), tyrosinase-related protein 1 (G-11989) and tyrosinase-related protein 2 (G-11991).

The enzymatic activities of tyrosinase and tyrosinase-related protein 2 (L-dopachrome tautomerase) are well established. Tyrosinase is the initial, rate-limiting enzyme of melanogenesis, catalyzing the first two steps from L-tyrosine via L-dopa to dopaquinone, which goes through a series of spontaneous reactions yielding L-dopachrome (see L-dopa and L-dopachrome biosynthesis). Subsequently, the G-11991-encoded L-dopachrome tautomerase converts L-dopachrome into 5,6-dihydroxyindole-2-carboxylate (DHICA).

The role of the third family member, G-11989, is less clear. Despite its structural similarity to Tyr and Dct, the enzymatic function of Tyrp1 is controversial and might be species-specific [PMID 11775055]. A MONOMER-15620 (DHICA oxidase) activity has been demonstrated for the murine G-11989 protein [PMID 8027058, 7813420, 7855068], but in humans HS01248 and not TYRP1 performs this function [PMID 9758418, 11171088]. As Tyr and Tyrp1 are part of the ‘melanogenic complex’ and are known to form heterodimers, it is possible that the main function of human Tyrp1 is to stabilize tyrosinase [PMID 7787879, 9822646, 18042623].

The two products of L-dopachrome oxidation, indole-5,6-quinone and indole-5,6-quinone-2-carboxylate, polymerize to form a mixture of different dimers and trimers, known under the name melanochrome. The polymerization can be induced by the presence of certain metal ions such as Ni2+ or Zn2+, but could also be catalyzed enzymatically by tyrosinase or by peroxidases. Different routes were shown to result in the formation of different compounds. For example, studies using 5,6-dihydroxyindole as substrate found that the predominant product was the 2-2'-linked dimer 2-(5,6-dihydroxy-1H-indol-2-yl)-1H-indole-5,6-diol when metal ions were added, but the 2-4'-linked dimer 2-(5,6-dihydroxy-1H-indol-4-yl)-1H-indole-5,6-diol when tyrosinase was added. When peroxidase was added to the reaction, the 2-4'-linked dimer was still formed, but a third product, the 2-7'-linked dimer 2-(5,6-dihydroxy-1H-indol-7-yl)-1H-indole-5,6-diol was also present. Similarly, when indole-5,6-quinone-2-carboxylate was used as substrate, the predominant product was the 4-4'-linked dimer 4-(2-carboxylato-5,6-dihydroxy-1H-indol-4-yl)-5,6-dihydroxy-1H-indole-2-carboxylate when metal ions were added, but the 4-7'-linked dimer 7-(2-carboxylato-5,6-dihydroxy-1H-indol-4-yl)-5,6-dihydroxy-1H-indole-2-carboxylate when tyrosinase was added.

Defects in TYR result in various forms of albinism. Mutations in TYRP1 in mice result in brown fur, but mutations in the human gene result in a form of oculocutaneous albinism (OCA3).
